Organism: Triticum turgidum

Inferred computationally, by protein orthology, from the curated rice pathway; names of forms and residue numbers follow that pathway's proteins.

Steps in order:

Step 1: Glucosamine--fructose-6-phosphate aminotransferase (isomerizing)
Reaction: Fru(6)P + L-Gln → L-Glu + GlcN6P
Takes place in: cytosol
Enzyme or catalyst: Homologues of glucosamine--fructose-6-phosphate aminotransferase 1 (LOC_OS12G03720.1), L-glutamine:D-fructose-6-phosphate transaminase (isomerizing) activity (EC 2.6.1.16)
Where:
  Fru(6)P = beta-D-fructofuranose 6-phosphate(2-)
  L-Gln = L-glutamine zwitterion
  L-Glu = L-glutamate(1-)
  GlcN6P = alpha-D-glucosamine 6-phosphate(1-)
  Homologues of glucosamine--fructose-6-phosphate aminotransferase 1 (LOC_OS12G03720.1) = any of TRITD5Av1G106490, TRITD4Bv1G057450, TRITD4Av1G146420, TRITD5Bv1G086720
Leads to: step 2

Step 2: Glucosamine-phosphate N-acetyltransferase
Reaction: Ac-CoA + GlcN6P → CoA-SH + AcGlcN6P
Takes place in: cytosol
Enzyme or catalyst: glucosamine 6-phosphate N-acetyltransferase, glucosamine 6-phosphate N-acetyltransferase activity (EC 2.3.1.4)
Where:
  Ac-CoA = acetyl-CoA(4-)
  CoA-SH = coenzyme A(4-)
  AcGlcN6P = N-acetyl-D-glucosamine 6-phosphate(2-)
  glucosamine 6-phosphate N-acetyltransferase = any of Homologues of glucosamine 6-phosphate N-acetyltransferase (LOC_Os09g31310.1), Homologues of glucosamine 6-phosphate N-acetyltransferase (LOC_Os02g48650.1)
  Homologues of glucosamine 6-phosphate N-acetyltransferase (LOC_Os09g31310.1) = any of TRITD5Av1G159600, TRITD5Bv1G150540
  Homologues of glucosamine 6-phosphate N-acetyltransferase (LOC_Os02g48650.1) = any of TRITD6Av1G176940, TRITD6Bv1G165410
Leads to: step 3

Step 3: Phosphoacetylglucosamine mutase
Reaction: AcGlcN6P → AcGlcN1P
Takes place in: cytosol
Enzyme or catalyst: Homologues of phosphoacetylglucosamine mutase (LOC_OS07G09720.1), phosphoacetylglucosamine mutase activity (EC 5.4.2.3)
Where:
  AcGlcN1P = N-acetyl-alpha-D-glucosamine 1-phosphate(2-)
  Homologues of phosphoacetylglucosamine mutase (LOC_OS07G09720.1) = any of TRITD7Bv1G041990, TRITD7Av1G065810

Participating genes (10): TRITD4Av1G146420, TRITD4Bv1G057450, TRITD5Av1G106490, TRITD5Av1G159600, TRITD5Bv1G086720, TRITD5Bv1G150540, TRITD6Av1G176940, TRITD6Bv1G165410, TRITD7Av1G065810, TRITD7Bv1G041990

Name of the pathway: UDP-N-acetylgalactosamine biosynthesis
Plant Reactome R-TTU-1119386; GO: UDP-N-acetylgalactosamine biosynthetic process (GO:0019277)

Parent pathway: Secondary metabolism